Pathway: RNA degradation - Candidatus Blochmanniella chromaiodes
KEGG pathway bchr03018
Organism: Candidatus Blochmanniella chromaiodes (Prokaryotes > Bacteria > Enterobacteria > Blochmanniella)
Genes are placed on KEGG's reference pathway by orthology. The organism may not use every step.
Class: Genetic Information Processing > Folding, sorting and degradation

[Genes]
  rppH (BCHRO640_279): RNA pyrophosphohydrolase [K08311; EC 3.6.1.-]
  rne (BCHRO640_433): ribonuclease E [K08300; EC 3.1.26.12]
  eno (BCHRO640_163): enolase [K01689; EC 4.2.1.11]
  pnp (BCHRO640_113): polyribonucleotide nucleotidyltransferase [K00962; EC 2.7.7.8]
  deaD (BCHRO640_114): cold-shock DEAD box protein [K05592; EC 5.6.2.7]
  rho (BCHRO640_629): transcription termination factor Rho [K03628]
  pfkA (BCHRO640_646): 6-phosphofructokinase [K00850; EC 2.7.1.11]
  dnaK (BCHRO640_119): chaperone protein DnaK [K04043]
  groL (BCHRO640_072): 60 kDa chaperonin [K04077; EC 5.6.1.7]
  hfq (BCHRO640_081): protein hfq [K03666]
